Arginine and proline metabolism - Methanosphaerula palustris
KEGG pathway mpl00330
Organism: Methanosphaerula palustris (Prokaryotes > Archaea > Methanobacteriota > Methanosphaerula)
Projected from a reference pathway through KEGG orthologs, so not all of it need apply to this organism.
Class: Metabolism > Amino acid metabolism

Polyamine biosynthesis, arginine => agmatine => putrescine => spermidine (module M00133, partly present)
Step 1: L-Arginine => Agmatine. L-Arginine <=> Agmatine + CO2 (R00566, EC 4.1.1.19). Catalysed by arginine decarboxylase: Mpal_1878.
Step 2: Agmatine => Putrescine. Agmatine + H2O <=> Putrescine + Urea (R01157, EC 3.5.3.11). Catalysed by agmatinase: Mpal_2336.
Step 3: New starting compound: S-Adenosyl-L-methionine => S-Adenosylmethioninamine. Reaction R00178. No gene is listed for this step.
Step 4: S-Adenosylmethioninamine + Putrescine => Spermidine. Reaction R01920. No gene is listed for this step.

Further reactions
* L-Ornithine => Putrescine. L-Ornithine <=> Putrescine + CO2 (R00670, EC 4.1.1.17). Catalysed by ornithine decarboxylase: Mpal_2447.
* L-erythro-4-Hydroxyglutamate => (4R)-4-Hydroxy-2-oxoglutarate. L-erythro-4-Hydroxyglutamate + 2-Oxoglutarate <=> (4R)-4-Hydroxy-2-oxoglutarate + L-Glutamate (R05052, EC 2.6.1.1). Catalysed by aspartate aminotransferase: Mpal_0421, Mpal_2410.
* Peptide => L-Proline. Peptide + H2O <=> L-Proline + Peptide (R00135, EC 3.4.11.5). Catalysed by proline iminopeptidase: Mpal_1914.

Other genes on the map
* Mpal_2149: LOR\/SDH bifunctional protein conserved domain protein [K28013; EC 4.3.1.12]
